36646 targets
Selaginella moellendorffii, PlantRegMap

Method: promoter scan with the factor's binding motif, no further support

Genes with the motif in their promoter (177):
101093, 101553, 101670, 102751, 105781, 106030, 110343, 111339, 111811, 112690, 115290, 115372, 116408, 116993, 117127, 117460, 118813, 122261, 127664, 129138, 129793, 130267, 132803, 133742, 134711,
134893, 135579, 139401, 145597, 146904, 15491, 158120, 160456, 171231, 171237, 171760, 172264, 17396, 227629, 228800, 229229, 230349, 233534, 233855, 234336, 235886, 268, 270191, 270206, 270208,
270327, 270381, 270523, 271535, 272294, 29567, 3192, 33257, 34582, 37585, 38791, 39345, 402040, 402959, 403195, 403980, 403984, 404278, 404662, 404706, 405006, 405234, 405633, 405756, 406456,
406775, 407186, 407438, 407623, 409068, 409288, 409372, 409608, 409620, 409897, 410579, 412543, 412582, 413095, 413471, 413533, 413639, 414846, 416768, 417909, 418926, 419497, 419660, 420419, 421912,
422443, 423961, 424595, 424604, 425580, 425597, 425851, 425870, 426336, 426582, 427260, 428082, 428634, 428649, 429283, 429798, 430310, 430727, 437591, 437874, 438275, 438696, 439294, 440827, 441105,
442025, 444588, 445286, 447769, 448871, 448897, 45528, 56081, 59033, 64706, 66137, 66365, 68340, 68664, 6997, 7193, 71942, 73367, 74528, 76135, 76182, 77396, 78076, 78672, 7957,
80130, 80622, 82124, 83811, 85053, 85220, 85404, 85436, 85942, 88504, 89333, 89663, 89705, 90259, 90416, 91391, 92089, 92319, 93085, 93546, 94371, 97543, 98138, 99030, 99338,
99409, 99427
